MapMan bin: Polyamine metabolism > spermidine biosynthesis > spermidine synthase
Species: Lolium perenne
Database: MapMan bin assignment (PLAZA 5.0)
Identifier: 8.2.2
Parent bin: Polyamine metabolism > spermidine biosynthesis

Genes assigned to this bin (1):
- V3.Lp_chr7_0.1G5576
